PlantSEED subsystem: Cutin biosynthesis

Organism: Eucalyptus grandis. PlantSEED functional roles with their genes and reactions; genes were assigned by protein similarity to curated Arabidopsis enzymes.

Fatty acid omega-hydroxylase (EC 1.14.13.-)
  genes: Eucgr.A01523.1, Eucgr.J00477.1, Eucgr.B03878.1, Eucgr.G02702.1, Eucgr.D01839.1, Eucgr.D02303.1
  NADPH + O2 + H+ + cis-9,10-Epoxystearic acid => H2O + NADP + 9,10-Epoxy-18-hydroxystearate
  NADPH + O2 + H+ + 9,10-Dihydroxystearic acid => H2O + NADP + 9,10,18-Trihydroxystearate
  NADPH + O2 + H+ + Palmitate => H2O + NADP + 16-Hydroxypalmitate
  2 NADPH + O2 + Oleate => H2O + 2 NADP + 18-Hydroxyoleate
Glycerol-3-phosphate 2-O-acyltransferase (EC 2.3.1.198)
  genes: Eucgr.F04388.1, Eucgr.F04389.1, Eucgr.F02452.1, Eucgr.F02449.1, Eucgr.K03558.1, Eucgr.F02450.1, Eucgr.E00121.1, Eucgr.G02949.1, Eucgr.J01235.1, Eucgr.A00515.1, Eucgr.B03397.1
  Glycerol-3-phosphate + ACYL-COA <=> CoA + 2-Acyl-sn-glycerol-3-phosphates
Long-chain fatty acid omega-hydroxylase of sporopollenin biosynthesis (EC 1.14.13.-)
  genes: Eucgr.B03209.1
  2 NADPH + O2 + Fatty-Acids <=> H2O + 2 NADP + OMEGA-HYDROXY-FATTY-ACID
Long-chain fatty acid omega-alcohol dehydrogenase (EC 1.1.1.-)
  genes: Eucgr.F03132.1
  NADP + 18-Hydroxyoleate <=> NADPH + H+ + 18-Oxooleate
  NADP + 16-Hydroxypalmitate <=> NADPH + H+ + 16-Oxo-palmitate

Class: Lipids

MetaCyc pathways covered: cutin biosynthesis